Organism: Prevotella bivia DSM 20514. Proteins placed by automatic annotation (unreviewed entries).

Sub-pathway: XMP from xanthine
Step 1 of 1: xanthine phosphoribosyltransferase (EC 2.4.2.22). Genes: xpt (PrebiDRAFT_1779, I4ZB71)
  XMP + diphosphate = xanthine + 5-phospho-alpha-D-ribose 1-diphosphate [RHEA:10800]

Pathway: XMP biosynthesis via salvage pathway (purine metabolism) in Prevotella bivia DSM 20514.
